Gluconeogenesis in Mucilaginibacter achroorhodeus

Class: Carbohydrate biosynthesis. Proteins placed by automatic annotation (unreviewed entries).

Member: glucose-6-phosphate isomerase (EC 5.3.1.9). Genes: pgi (FPZ42_14115, A0A563U034)
  alpha-D-glucose 6-phosphate = beta-D-fructose 6-phosphate [RHEA:11816]
Member: triose-phosphate isomerase (EC 5.3.1.1). Genes: tpiA (FPZ42_08575, A0A563U6U7)
  D-glyceraldehyde 3-phosphate = dihydroxyacetone phosphate [RHEA:18585]
Member: phosphoenolpyruvate carboxykinase (ATP) (EC 4.1.1.49). Genes: pckA (FPZ42_16735, A0A563TXR8)
  oxaloacetate + ATP = phosphoenolpyruvate + ADP + CO2 [RHEA:18617]
